A KEGG organism pathway
Organism: Gluconobacter sphaericus (Prokaryotes > Bacteria > Alphaproteobacteria > Gluconobacter)
Genes are placed on KEGG's reference pathway by orthology. The organism may not use every step.

[Reactions]
- Daidzin => Daidzein. Daidzin + H2O <=> Daidzein + beta-D-Glucose (R13051, EC 3.2.1.21). Catalysed by beta-glucosidase: IGS75_12370.
- Genistin => Genistein. Genistin + H2O <=> Genistein + beta-D-Glucose (R13052, EC 3.2.1.21). Catalysed by beta-glucosidase: IGS75_12370.
- Isoquercitrin => Quercetin. Isoquercitrin + H2O <=> Quercetin + beta-D-Glucose (R13065, EC 3.2.1.21). Catalysed by beta-glucosidase: IGS75_12370.
- Naringenin 7-O-beta-D-glucoside => Naringenin. Naringenin 7-O-beta-D-glucoside + H2O <=> Naringenin + beta-D-Glucose (R13081, EC 3.2.1.21). Catalysed by beta-glucosidase: IGS75_12370.

Name of this pathway: Degradation of flavonoids - Gluconobacter sphaericus
KEGG pathway gsp00946
Class: Metabolism > Biosynthesis of other secondary metabolites
